One subsystem of EMBL GEMs Skermania piniformis NBRC 15059, a genome-scale metabolic model of Skermania piniformis NBRC 15059: 14 reactions and 20 genes.
The model file names no subsystems; reactions are grouped by the subsystem or pathway that their identifiers have in BiGG, VMH, KEGG or MetaCyc, so a group may be only a fragment of its pathway.

1. Oxoglutarate dehydrogenase (dihydrolipoamide S-succinyltransferase), EC 2.3.1.61
   Coenzyme A + S Succinyldihydrolipoamide → Succinyl-CoA + Dihydrolipoamide  (cytosol)
   Genes: WP_066468875.1

2. Succinyl-CoA synthetase (ADP-forming), EC 6.2.1.5
   ATP + Coenzyme A + Succinate ⇌ ADP + Phosphate + Succinyl-CoA  (cytosol)
   Genes: WP_066472777.1 and WP_066472779.1

3. Fumarate reductase, EC 1.3.99.1
   2-Demethylmenaquinol 8 + Fumarate → 2-Demethylmenaquinone 8 + Succinate  (cytosol)
   Genes: (WP_066469368.1 and WP_066472511.1 and WP_066472513.1 and WP_083530190.1) or (WP_066469369.1 and WP_066472511.1 and WP_066472513.1 and WP_083530190.1) or (WP_066472511.1 and WP_066472513.1 and WP_066472521.1 and WP_083530190.1)

4. Fumarase, EC 4.2.1.2
   Fumarate + H2O ⇌ L-Malate  (cytosol)
   Genes: WP_066470260.1

5. Malate dehydrogenase, EC 1.1.1.37
   L-Malate + Nicotinamide adenine dinucleotide ⇌ H+ + Nicotinamide adenine dinucleotide - reduced + Oxaloacetate  (cytosol)
   Genes: WP_066473436.1

6. Citrate synthase, EC 2.3.3.3
   Acetyl-CoA + H2O + Oxaloacetate → Citrate + Coenzyme A + H+  (cytosol)
   Genes: WP_066472584.1 or WP_066472700.1

7. Aconitase, EC 4.2.1.3
   Citrate ⇌ Isocitrate  (cytosol)
   Genes: WP_066469760.1

8. Isocitrate dehydrogenase (NADP), EC 1.1.1.42
   Isocitrate + Nicotinamide adenine dinucleotide phosphate ⇌ 2-Oxoglutarate + CO2 + Nicotinamide adenine dinucleotide phosphate - reduced  (cytosol)
   Genes: WP_066470494.1 or WP_066472552.1

9. 2 oxoglutarate decarboxylase, EC 4.1.1.71
   2-Oxoglutarate + H+ → CO2 + Succinic semialdehyde  (cytosol)
   Genes: WP_083529902.1

10. Citrate lyase, EC 4.1.3.6
   Citrate → Acetate + Oxaloacetate  (cytosol)
   Genes: WP_066466650.1

11. Malate dehydrogenase (ubiquinone 8 as acceptor)
   L-Malate + Ubiquinone-8 → Oxaloacetate + Ubiquinol-8  (cytosol)
   Genes: WP_083530082.1

12. Malate dehydrogenase (menaquinone 8 as acceptor)
   L-Malate + Menaquinone 8 → Menaquinol 8 + Oxaloacetate  (cytosol)
   Genes: WP_083530082.1

13. Fumarate reductase
   Fumarate + Menaquinol 8 → Menaquinone 8 + Succinate  (cytosol)
   Genes: (WP_066469368.1 and WP_066472511.1 and WP_066472513.1 and WP_083530190.1) or (WP_066469369.1 and WP_066472511.1 and WP_066472513.1 and WP_083530190.1) or (WP_066472511.1 and WP_066472513.1 and WP_066472521.1 and WP_083530190.1)

14. Succinate dehydrogenase, EC 1.3.5.1
   Flavin adenine dinucleotide reduced + Fumarate → Flavin adenine dinucleotide oxidized + Succinate  (cytosol)
   Genes: WP_066467087.1 or (WP_066469368.1 and WP_066472511.1 and WP_066472513.1 and WP_083530190.1) or (WP_066469369.1 and WP_066472511.1 and WP_066472513.1 and WP_083530190.1) or (WP_066472511.1 and WP_066472513.1 and WP_066472521.1 and WP_083530190.1)

Subsystem: Citric Acid Cycle